Alanine, aspartate and glutamate metabolism - Salmonella enterica subsp. enterica serovar Enteritidis EC20090193
KEGG pathway seno00250
Organism: Salmonella enterica subsp. enterica serovar Enteritidis EC20090193 (Prokaryotes > Bacteria > Enterobacteria > Salmonella)
Genes are placed on KEGG's reference pathway by orthology. The organism may not use every step.
Class: Metabolism > Amino acid metabolism

[GABA (gamma-Aminobutyrate) shunt (module M00027, partly present)]
Step 1: L-Glutamate => 4-Aminobutanoate. Reaction R00261. No gene is listed for this step.
Step 2: 4-Aminobutanoate <=> Succinate semialdehyde. 4-Aminobutanoate + 2-Oxoglutarate <=> Succinate semialdehyde + L-Glutamate (R01648, EC 2.6.1.19). Catalysed by 4-aminobutyrate aminotransferase / (S)-3-amino-2-methylpropionate transaminase / 5-aminovalerate transaminase: AU37_13385.
Step 3: Succinate semialdehyde => Succinate. Succinate semialdehyde + NAD+ + H2O <=> Succinate + NADH + H+ (R00713, EC 1.2.1.16, 1.2.1.24). Catalysed by succinate-semialdehyde dehydrogenase / glutarate-semialdehyde dehydrogenase: gabD (AU37_13380), AU37_22090; succinate-semialdehyde dehydrogenase: AU37_07885. Alternatively: Succinate semialdehyde + NADP+ + H2O <=> Succinate + NADPH + H+ (R00714, EC 1.2.1.16, 1.2.1.79). Catalysed by succinate-semialdehyde dehydrogenase / glutarate-semialdehyde dehydrogenase: gabD, AU37_22090; succinate-semialdehyde dehydrogenase: AU37_07885.

[Further reactions]
- L-Glutamate <=> Ammonia + 2-Oxoglutarate. L-Glutamate + NAD+ + H2O <=> 2-Oxoglutarate + Ammonia + NADH + H+ (R00243, EC 1.4.1.3). Catalysed by glutamate dehydrogenase (NAD(P)+): AU37_06375.
- L-Glutamate <=> Ammonia + 2-Oxoglutarate. L-Glutamate + NADP+ + H2O <=> 2-Oxoglutarate + Ammonia + NADPH + H+ (R00248, EC 1.4.1.13, 1.4.1.3, 1.4.1.4). Catalysed by glutamate dehydrogenase (NAD(P)+): AU37_06375; glutamate dehydrogenase (NADP+): AU37_09030; glutamate synthase (NADPH) large chain: gltB (AU37_16320); glutamate synthase (NADPH) small chain: AU37_16325.
- L-Glutamine + 2-Oxoglutarate => L-Glutamate. 2 L-Glutamate + NADP+ <=> L-Glutamine + 2-Oxoglutarate + NADPH + H+ (R00114, EC 1.4.1.13). Catalysed by glutamate synthase (NADPH) large chain: gltB; glutamate synthase (NADPH) small chain: AU37_16325.
- L-Glutamate => L-Glutamine. ATP + L-Glutamate + Ammonia <=> ADP + Orthophosphate + L-Glutamine (R00253, EC 6.3.1.2). Catalysed by glutamine synthetase: glnA (AU37_19635).
- L-Glutamine => Ammonia + L-Glutamate. L-Glutamine + H2O <=> L-Glutamate + Ammonia (R00256, EC 3.5.1.2, 6.3.5.5). Catalysed by glutaminase: AU37_07880; carbamoyl-phosphate synthase large subunit: carB (AU37_00330); carbamoyl-phosphate synthase small subunit: AU37_00325.
- L-Glutamine => Carbamoyl phosphate. 2 ATP + L-Glutamine + HCO3- + H2O <=> 2 ADP + Orthophosphate + L-Glutamate + Carbamoyl phosphate (R00575, EC 6.3.5.5). Catalysed by carbamoyl-phosphate synthase large subunit: carB; carbamoyl-phosphate synthase small subunit: AU37_00325.
- 2-Oxoglutaramate => 2-Oxoglutarate. 2-Oxoglutaramate + H2O <=> 2-Oxoglutarate + Ammonia (R00269, EC 3.5.1.3). Catalysed by omega-amidase: AU37_01475.
- L-Glutamine => D-Glucosamine 6-phosphate. L-Glutamine + D-Fructose 6-phosphate <=> L-Glutamate + D-Glucosamine 6-phosphate (R00768, EC 2.6.1.16). Catalysed by glutamine---fructose-6-phosphate transaminase (isomerizing): AU37_18945.
- L-Glutamine => 5-Phosphoribosylamine. 5-Phosphoribosylamine + Diphosphate + L-Glutamate <=> L-Glutamine + 5-Phospho-alpha-D-ribose 1-diphosphate + H2O (R01072, EC 2.4.2.14). Catalysed by amidophosphoribosyltransferase: AU37_11870.
- (S)-1-Pyrroline-5-carboxylate <=> L-Glutamate. (S)-1-Pyrroline-5-carboxylate + NAD+ + 2 H2O <=> L-Glutamate + NADH + H+ (R00707, EC 1.2.1.88). Catalysed by RHH-type transcriptional regulator, proline utilization regulon repressor / proline dehydrogenase / delta 1-pyrroline-5-carboxylate dehydrogenase: putA (AU37_05075).
- (S)-1-Pyrroline-5-carboxylate <=> L-Glutamate. (S)-1-Pyrroline-5-carboxylate + NADP+ + 2 H2O <=> L-Glutamate + NADPH + H+ (R00708, EC 1.2.1.88). Catalysed by RHH-type transcriptional regulator, proline utilization regulon repressor / proline dehydrogenase / delta 1-pyrroline-5-carboxylate dehydrogenase: putA.
- L-Alanine <=> Pyruvate. L-Alanine + 2-Oxoglutarate <=> Pyruvate + L-Glutamate (R00258, EC 2.6.1.2). Catalysed by alanine-synthesizing transaminase: AU37_11705.
- 2-Oxosuccinamate => Oxaloacetate. 2-Oxosuccinamate + H2O <=> Oxaloacetate + Ammonia (R00348, EC 3.5.1.3). Catalysed by omega-amidase: AU37_01475.
- L-Aspartate <=> Oxaloacetate. L-Aspartate + 2-Oxoglutarate <=> Oxaloacetate + L-Glutamate (R00355, EC 2.6.1.1). Catalysed by aspartate aminotransferase: AU37_04665.
- L-Aspartate => Oxaloacetate. L-Aspartate + H2O + Oxygen <=> Oxaloacetate + Ammonia + Hydrogen peroxide (R00357, EC 1.4.3.16). Catalysed by L-aspartate oxidase: AU37_13015.
- L-Aspartate => L-Asparagine. ATP + L-Aspartate + Ammonia <=> AMP + Diphosphate + L-Asparagine (R00483, EC 6.3.1.1). Catalysed by aspartate--ammonia ligase: AU37_19035.
- L-Asparagine => L-Aspartate. L-Asparagine + H2O <=> L-Aspartate + Ammonia (R00485, EC 3.5.1.1). Catalysed by L-asparaginase: ansA (AU37_09055), ansB (AU37_14995), AU37_17645; L-asparaginase / beta-aspartyl-peptidase: AU37_04100.
- L-Aspartate => Fumarate. L-Aspartate <=> Fumarate + Ammonia (R00490, EC 4.3.1.1). Catalysed by aspartate ammonia-lyase: aspA (AU37_21170).
- L-Aspartate <=> D-Aspartate (R00491, EC 5.1.1.13). Catalysed by aspartate racemase: AU37_22045.
- L-Aspartate <=> L-Asparagine. ATP + L-Aspartate + L-Glutamine + H2O <=> AMP + Diphosphate + L-Asparagine + L-Glutamate (R00578, EC 6.3.5.4). Catalysed by asparagine synthase (glutamine-hydrolysing): asnB (AU37_03315).
- L-Aspartate => N6-(1,2-Dicarboxyethyl)-AMP. GTP + IMP + L-Aspartate <=> GDP + Orthophosphate + N6-(1,2-Dicarboxyethyl)-AMP (R01135, EC 6.3.4.4). Catalysed by adenylosuccinate synthase: AU37_21370.
- N6-(1,2-Dicarboxyethyl)-AMP => Fumarate. N6-(1,2-Dicarboxyethyl)-AMP <=> Fumarate + AMP (R01083, EC 4.3.2.2). Catalysed by adenylosuccinate lyase: AU37_09415.
- L-Aspartate => N-Carbamoyl-L-aspartate. Carbamoyl phosphate + L-Aspartate <=> Orthophosphate + N-Carbamoyl-L-aspartate (R01397, EC 2.1.3.2). Catalysed by aspartate carbamoyltransferase catalytic subunit: AU37_21745; aspartate carbamoyltransferase regulatory subunit: AU37_21740.
- L-Aspartate => N-(L-Arginino)succinate. ATP + L-Citrulline + L-Aspartate <=> AMP + Diphosphate + N-(L-Arginino)succinate (R01954, EC 6.3.4.5). Catalysed by argininosuccinate synthase: AU37_16110.
- N-(L-Arginino)succinate => Fumarate. N-(L-Arginino)succinate <=> Fumarate + L-Arginine (R01086, EC 4.3.2.1). Catalysed by argininosuccinate lyase: AU37_20265.

[Compounds on the reference map, across all species]
Ammonia; Pyruvate; L-Glutamate; 2-Oxoglutarate; Oxaloacetate; L-Alanine; Succinate; L-Aspartate; L-Glutamine; Fumarate; L-Asparagine; Citrate; Carbamoyl phosphate; Succinate semialdehyde; 4-Aminobutanoate; D-Glucosamine 6-phosphate; D-Aspartate; N-Carbamoyl-L-aspartate; 2-Oxoglutaramate; N-Acetyl-L-aspartate; 2-Oxosuccinamate; 5-Phosphoribosylamine; N-(L-Arginino)succinate; N6-(1,2-Dicarboxyethyl)-AMP; (S)-1-Pyrroline-5-carboxylate; N-Acetylaspartylglutamate; beta-Citryl-L-glutamate; N-Acetylaspartylglutamylglutamate

[Related pathways]
- Glycolysis / Gluconeogenesis; Citrate cycle (TCA cycle); Arginine biosynthesis; Purine metabolism; Pyrimidine metabolism; Glycine, serine and threonine metabolism; Monobactam biosynthesis; Lysine biosynthesis; Arginine and proline metabolism; Histidine metabolism; beta-Alanine metabolism; Cyanoamino acid metabolism; D-Amino acid metabolism; Glutathione metabolism; Amino sugar and nucleotide sugar metabolism; Pyruvate metabolism; Glyoxylate and dicarboxylate metabolism; Butanoate metabolism; C5-Branched dibasic acid metabolism; Nicotinate and nicotinamide metabolism; Pantothenate and CoA biosynthesis; Porphyrin metabolism; Nitrogen metabolism
